Glycogen biosynthesis in Streptomyces corynorhini

Class: Glycan biosynthesis. Proteins placed by automatic annotation (unreviewed entries).

Member: maltokinase (EC 2.7.1.175). Genes: DVH02_14285 (A0A370B6R0)
  D-maltose + ATP = alpha-maltose 1-phosphate + ADP + H(+) [RHEA:31915]
Other members. Genes: glgB (DVH02_14280, A0A370B6P2)
